Beta-carotene biosynthesis in Melampsora larici-populina 98AG31

Class: Carotenoid biosynthesis. Proteins placed by automatic annotation (unreviewed entries).

Member: lycopene beta-cyclase (EC 5.5.1.19); 15-cis-phytoene synthase (EC 2.5.1.32). Genes: MELLADRAFT_94543 (F4RBS9)
  gamma-carotene = all-trans-beta-carotene [RHEA:32239]
  all-trans-lycopene = gamma-carotene [RHEA:32219]
  2 (2E,6E,10E)-geranylgeranyl diphosphate = 15-cis-phytoene + 2 diphosphate [RHEA:34475]
